Vitamin B6 metabolism in Curtobacterium flaccumfaciens MEB126
Subsystem of AGORA2 Curtobacterium flaccumfaciens MEB126, a genome-scale metabolic model of Curtobacterium flaccumfaciens MEB126, version 2.01. It holds 7 reactions and 6 genes.

1. Erythrose 4-phosphate dehydrogenase, EC 1.2.1.72
   D-Erythrose 4-phosphate + H2O + NAD+ <-> 4-Phospho-D-erythronate + 2 H+ + NADH  (cytosol)
   Genes: Curtobacterium_flaccumfaciens_MEB126__.RAST.CDS.2994

2. Pyridoxine 5-Phosphate Oxidase, EC 1.4.3.5
   O2 + Pyridoxine 5-phosphate -> Hydrogen peroxide + Pyridoxal 5-phosphate  (cytosol)
   Genes: Curtobacterium_flaccumfaciens_MEB126__.RAST.CDS.1532

3. pyridoxine 5-phosphate oxidase (anaerboic, EC 1.4.3.5
   NAD+ + Pyridoxine 5-phosphate -> H+ + NADH + Pyridoxal 5-phosphate  (cytosol)

4. Pyridoxine biosynthesis glutamine amidotransferase, EC 2.4.2.-
   Glyceraldehyde 3-phosphate + L-glutamine + D-ribulose 5-phosphate(2-) -> L-glutamate + 3 H2O + H+ + phosphate + Pyridoxal 5-phosphate  (cytosol)
   Genes: Curtobacterium_flaccumfaciens_MEB126__.RAST.CDS.1813 or Curtobacterium_flaccumfaciens_MEB126__.RAST.CDS.1812

5. O-Phospho-4-hydroxy-L-threonine:2-oxoglutarate aminotransferase, EC 2.6.1.52
   L-glutamate + 2-Oxo-3-hydroxy-4-phosphobutanoate <-> 2-Oxoglutarate + O-Phospho-4-hydroxy-L-threonine  (cytosol)
   Genes: Curtobacterium_flaccumfaciens_MEB126__.RAST.CDS.2101

6. 4-Hydroxy-L-threonine synthase, EC 4.2.3.1
   H2O + O-Phospho-4-hydroxy-L-threonine -> 4-Hydroxy-L-threonine + phosphate  (cytosol)
   Genes: Curtobacterium_flaccumfaciens_MEB126__.RAST.CDS.1296

7. Pyridoxamine 5-Phosphate Oxidase, EC 1.4.3.5
   H2O + O2 + Pyridoxamine 5-phosphate -> Hydrogen peroxide + Ammonium + Pyridoxal 5-phosphate  (cytosol)
   Genes: Curtobacterium_flaccumfaciens_MEB126__.RAST.CDS.1532

Genes: Curtobacterium_flaccumfaciens_MEB126__.RAST.CDS.1296, Curtobacterium_flaccumfaciens_MEB126__.RAST.CDS.2994, Curtobacterium_flaccumfaciens_MEB126__.RAST.CDS.2101, Curtobacterium_flaccumfaciens_MEB126__.RAST.CDS.1532, Curtobacterium_flaccumfaciens_MEB126__.RAST.CDS.1813, Curtobacterium_flaccumfaciens_MEB126__.RAST.CDS.1812